# Lipid metabolism > lipid degradation > fatty acid degradation > core beta-oxidation

Organism: Carica papaya
Source: MapMan bin assignment (PLAZA 5.0)

Lipid metabolism > lipid degradation > fatty acid degradation > core beta-oxidation > acyl CoA oxidase (ACX) (3):
- Cpa.g.sc50.2
- Cpa.g.sc11.100
- Cpa.g.sc20.236

Lipid metabolism > lipid degradation > fatty acid degradation > core beta-oxidation > multifunctional enzyme (MFP) (1):
Cpa.g.sc16.196

Lipid metabolism > lipid degradation > fatty acid degradation > core beta-oxidation > 3-ketoacyl-CoA thiolase (KAT) (2):
- Cpa.g.sc59.98
- Cpa.g.sc8.178

Identifier: 5.7.3.2
Parent bin: Lipid metabolism > lipid degradation > fatty acid degradation
Child terms with annotated genes: Lipid metabolism > lipid degradation > fatty acid degradation > core beta-oxidation > acyl CoA oxidase (ACX) (3); Lipid metabolism > lipid degradation > fatty acid degradation > core beta-oxidation > multifunctional enzyme (MFP) (1); Lipid metabolism > lipid degradation > fatty acid degradation > core beta-oxidation > 3-ketoacyl-CoA thiolase (KAT) (2)
